Selenocysteinyl-tRNA(Sec) biosynthesis in Agromyces bracchium

Class: Aminoacyl-tRNA biosynthesis. Proteins placed by automatic annotation (unreviewed entries).

Sub-pathway: L-seryl-tRNA(Sec) from L-serine and tRNA(Sec)
Step 1 of 1: serine--tRNA ligase (EC 6.1.1.11). Genes: serS (GJ743_16905, A0A6I3MAN6)
  tRNA(Ser) + L-serine + ATP = L-seryl-tRNA(Ser) + AMP + diphosphate + H(+) [RHEA:12292]
  tRNA(Sec) + L-serine + ATP = L-seryl-tRNA(Sec) + AMP + diphosphate + H(+) [RHEA:42580]
